# Polyketide sugar unit biosynthesis - Lachnoclostridium sp. YL32
KEGG pathway lacy00523
Organism: Lachnoclostridium sp. YL32 (Prokaryotes > Bacteria > Clostridia > Lachnoclostridium)
Genes are placed on KEGG's reference pathway by orthology. The organism may not use every step.
Class: Metabolism > Metabolism of terpenoids and polyketides

[dTDP-L-Rha biosynthesis, Glc-1P => dTDP-L-Rha (module M00793, complete in this genome)]
Step 1: D-Glucose 1-phosphate => dTDP-glucose. dTTP + D-Glucose 1-phosphate <=> Diphosphate + dTDP-glucose (R02328, EC 2.7.7.24). Catalysed by glucose-1-phosphate thymidylyltransferase: A4V08_13180.
Step 2: dTDP-glucose => dTDP-4-oxo-6-deoxy-D-glucose. dTDP-glucose <=> dTDP-4-oxo-6-deoxy-D-glucose + H2O (R06513, EC 4.2.1.46). Catalysed by dTDP-glucose 4,6-dehydratase: A4V08_13175.
Step 3: dTDP-4-oxo-6-deoxy-D-glucose <=> dTDP-4-dehydro-beta-L-rhamnose (R06514, EC 5.1.3.13). Catalysed by dTDP-4-dehydrorhamnose 3,5-epimerase: A4V08_13050.
Step 4: dTDP-4-dehydro-beta-L-rhamnose => dTDP-L-rhamnose. dTDP-L-rhamnose + NADP+ <=> dTDP-4-dehydro-beta-L-rhamnose + NADPH + H+ (R02777, EC 1.1.1.133). Catalysed by dTDP-4-dehydrorhamnose reductase: A4V08_05040, A4V08_13170, A4V08_24785.

[Modules complete in this genome]
- dTDP-L-Rha biosynthesis, Glc-1P => dTDP-L-Rha (M00793)
